Organism: Glycine max
Source: MapMan bin assignment (PLAZA 5.0)

Genes assigned to this bin (4):
- LOC100811365 (chromatin modification-related protein EAF1 B)
- LOC100779997 (chromatin modification-related protein EAF1 B)
- LOC100814315 (chromatin modification-related protein EAF1 B)
- LOC100819248 (chromatin modification-related protein EAF1 B)

MapMan bin: Chromatin organisation > post-translational histone modification > histone acetylation > NuA4 histone acetyltransferase complex > assembly platform > platform component EAF1
Identifier: 12.3.1.1.2.1
Parent bin: Chromatin organisation > post-translational histone modification > histone acetylation > NuA4 histone acetyltransferase complex > assembly platform
